Polypeptide chain elongation in Rhodococcus oxybenzonivorans

Class: Protein biosynthesis. Proteins placed by automatic annotation (unreviewed entries).

Other members. Genes: efp (CBI38_16010, A0A2S2BW15)
